L-phenylalanine biosynthesis in Rubrivivax rivuli

Class: Amino-acid biosynthesis. Proteins placed by automatic annotation (unreviewed entries).

Sub-pathway: phenylpyruvate from prephenate
Step 1 of 1: prephenate dehydratase (EC 4.2.1.51); chorismate mutase (EC 5.4.99.5). Genes: pheA (EOE66_12275, A0A437RIH4)
  prephenate + H(+) = 3-phenylpyruvate + CO2 + H2O [RHEA:21648]
  chorismate = prephenate [RHEA:13897]
